Organism: Glycine max
Source: MapMan bin assignment (PLAZA 5.0)

Holliday junction cleavage heterodimer (3):
- LOC100813276 (crossover junction endonuclease EME1B)
- LOC100798497 (crossover junction endonuclease MUS81)
- LOC100801969 (crossover junction endonuclease EME1B)

MapMan bin: Cell cycle organisation > mitosis and meiosis > meiotic recombination > meiotic crossover > class II interference-insensitive crossover pathway > MUS81-dependent pathway
Identifier: 13.3.5.5.2.1
Parent bin: Cell cycle organisation > mitosis and meiosis > meiotic recombination > meiotic crossover > class II interference-insensitive crossover pathway
Child terms with annotated genes: Cell cycle organisation > mitosis and meiosis > meiotic recombination > meiotic crossover > class II interference-insensitive crossover pathway > MUS81-dependent pathway > MUS81-EME1 Holliday junction cleavage heterodimer (3)
